Organism: Homo sapiens
Category: Metabolite Pathway / Metabolic

Summary:
4-Hexadecenoylcarnitine is an acylcarnitine. The general role of acylcarnitines is to transport acyl-groups, organic acids and fatty acids, from the cytoplasm into the mitochondria so that they can be broken down to produce energy. As part of this process, 4-hexadecenoic acid is first transported into the cell via the long-chain fatty acid transport protein 1 (FATP1). Once inside the cell it undergoes a reaction to form an acyl-CoA derivative called 4-hexadecenoyl-CoA. This reaction is facilitated by the long-chain fatty-acid CoA ligase 1 protein, which adds a CoA moiety to appropriate acyl groups. Many acyl-CoA groups will then further react with other zwitterionic compounds such as carnitine (to form acylcarnitines) and amino acids (to form acyl amides). The carnitine needed to form acylcarnitines inside the cell is transported into the cell by the organic cation/carnitine transporter 2. In forming an acylcarnitine derivative, 4-hexadecenoyl-CoA reacts with L-carnitine to form 4-hexadecenoylcarnitine. This reaction is catalyzed by carnitine O-palmitoyltransferase. This enzyme resides in the mitochondrial outer membrane. While this reaction takes place, the 4-hexadecenoylcarnitine is moved into the mitochondrial intermembrane space. Following the reaction, the newly synthesized acylcarnitine is transported into the mitochondrial matrix by a mitochondrial carnitine/acylcarnitine carrier protein found in the mitochondrial inner membrane. Once in the matrix, 4-hexadecenoylcarnitine can react with the carnitine O-palmitoyltransferase 2 enzyme found in the mitochondrial inner membrane to once again form 4-hexadecenoyl-CoA and L-carnitine. 4-Hexadecenoyl-CoA then enters into the mitochondrial beta-oxidation pathway to form aceytl-CoA. Acetyl-CoA can go on to enter the TCA cycle, or it can react with L-carnitine to form L-acetylcarnitine in a reaction catalyzed by Carnitine O-acetyltransferase. This reaction can occur in both directions, and L-acetylcarnitine and CoA can react to form acetyl-CoA and L-carnitine in certain circumstances. Finally, acetyl-CoA in the cytosol can be catalyzed by acetyl-CoA carboxylase 1 to form malonyl-CoA, which inhibits the action of carnitine O-palmitoyltransferase 1, thereby preventing 4-hexadecenoylcarnitine from forming and thereby preventing it from being transported into the mitochondria.

Reactions among these elements:
1. Malonyl-CoA => Acetyl-CoA + Carbon dioxide; enzyme: Malonyl-CoA decarboxylase, mitochondrial (MLYCD)
2. Acetyl-CoA + L-Carnitine <=> L-Acetylcarnitine + Coenzyme A; enzyme: Carnitine O-acetyltransferase (CRAT)
3. L-Acetylcarnitine + L-Carnitine => Acetyl-CoA + Coenzyme A; enzyme: Carnitine O-acetyltransferase (CRAT)
4. Acetyl-CoA => Malonyl-CoA; enzyme: Acetyl-CoA carboxylase 1 (ACACA)

Proteins:
Carnitine O-palmitoyltransferase 1, liver isoform (CPT1A, P50416); Long-chain fatty acid transport protein 1 (SLC27A1, Q6PCB7); Mitochondrial carnitine/acylcarnitine carrier protein (SLC25A20, O43772); Long-chain-fatty-acid--CoA ligase 1 (ACSL1, P33121); Acetyl-CoA carboxylase 1 (ACACA, Q13085); Malonyl-CoA decarboxylase, mitochondrial (MLYCD, O95822); Carnitine O-palmitoyltransferase 2, mitochondrial (CPT2, P23786); Carnitine O-acetyltransferase (CRAT, P43155); Transporter

Genes in the diagram:
SLC22A5

Compounds and other labels in the diagram:
Acetyl-CoA; Adenosine monophosphate; Adenosine triphosphate; Biotin; Carbon dioxide; Coenzyme A; Fatty Acids; L-Acetylcarnitine; L-Carnitine; Magnesium; Malonyl-CoA; Manganese; Pyrophosphate

References:
PMID 1607358, PMID 8584017, PMID 14702039, PMID 12189492, PMID 7892212

Pathway: Acylcarnitine 4-Hexadecenoylcarnitine (SMP0124263, PW125719)